Organism: Oropetium thomaeum
Source: MapMan bin assignment (PLAZA 5.0)

Genes assigned to this bin (1):
- Ot_Chr6_g08659

MapMan bin: Protein homeostasis > ubiquitin-proteasome system > ubiquitin-fold protein deconjugation > ubiquitin deconjugation > OTU deubiquitinase activities > deubiquitinase (OTU6-12)
Identifier: 19.2.3.1.2.5
Parent bin: Protein homeostasis > ubiquitin-proteasome system > ubiquitin-fold protein deconjugation > ubiquitin deconjugation > OTU deubiquitinase activities
